# Vancomycin resistance - Aureliella helgolandensis
KEGG pathway ahel01502
Organism: Aureliella helgolandensis (Prokaryotes > Bacteria > Planctomycetota > Aureliella)
Derived from the reference map by orthology, which does not show that the pathway is active here.
Class: Human Diseases > Drug resistance: antimicrobial

## Genes
Q31a_54800: Ddl-like protein [K01921; EC 6.3.2.4]
